# Sesquiterpenoid and triterpenoid biosynthesis - Aneurinibacillus soli
KEGG pathway asoc00909
Organism: Aneurinibacillus soli (Prokaryotes > Bacteria > Bacilli > Aneurinibacillus)
Genes are placed on KEGG's reference pathway by orthology. The organism may not use every step.
Class: Metabolism > Metabolism of terpenoids and polyketides

Sesquiterpenoids (C15 terpenoids) are a group of terpenoids consisting of three isoprene units. They are derive from farnesyl diphosphate (FPP) and can be cyclized to produce various skeletal structures. Sesquiterpenoid biosynthesis begins with the loss of diphosphate from FPP under the action of sesquiterpene synthesis enzymes, generating an allylic cation that is highly susceptible to intramolecular attacks. Cyclization of the farnesyl cation may take place onto either of the remaining double bonds with the result that 6-, 10-, or 11-membered rings may be formed. Many sesquiterpenoids have been isolated from plants, fungi, marine organisms, and Streptomyces species. This map shows a few examples of acyclic and cyclic sesquiterpenoids.

## Reactions
  trans,trans-Farnesyl diphosphate => Presqualene diphosphate. 2 trans,trans-Farnesyl diphosphate <=> Diphosphate + Presqualene diphosphate (R00702, EC 2.5.1.21). Catalysed by farnesyl-diphosphate farnesyltransferase: CB4_02805.
  Presqualene diphosphate => Squalene. Presqualene diphosphate + NADPH + H+ <=> Diphosphate + Squalene + NADP+ (R02872, EC 2.5.1.21). Catalysed by farnesyl-diphosphate farnesyltransferase: CB4_02805.
